# Chloroalkane and chloroalkene degradation - Cytobacillus dafuensis
KEGG pathway bda00625
Organism: Cytobacillus dafuensis (Prokaryotes > Bacteria > Bacilli > Cytobacillus)
Derived from the reference map by orthology, which does not show that the pathway is active here.
Only part of this genome's gene assignments is listed here.
Class: Metabolism > Xenobiotics biodegradation and metabolism

## Reactions
Formaldehyde => Formate. Formaldehyde + NAD+ + H2O <=> Formate + NADH + H+ (R00604, EC 1.2.1.46). Catalysed by glutathione-independent formaldehyde dehydrogenase: fdhA (FSZ17_01710).
Chloroacetic acid => Glycolate. Chloroacetic acid + H2O <=> Glycolate + Hydrochloric acid (R05287, EC 3.8.1.2). Catalysed by 2-haloacid dehalogenase: FSZ17_12545, FSZ17_20240.
trans-3-Chloro-2-propene-1-ol => trans-3-Chloroallyl aldehyde. trans-3-Chloro-2-propene-1-ol + NAD+ <=> trans-3-Chloroallyl aldehyde + NADH + H+ (R05233, EC 1.1.1.1). Catalysed by acetaldehyde dehydrogenase / alcohol dehydrogenase: adhE (FSZ17_03620).
cis-3-Chloro-2-propene-1-ol => cis-3-Chloroallyl aldehyde. cis-3-Chloro-2-propene-1-ol + NAD+ <=> cis-3-Chloroallyl aldehyde + NADH + H+ (R05234, EC 1.1.1.1). Catalysed by acetaldehyde dehydrogenase / alcohol dehydrogenase: adhE.
